Glycerophospholipid metabolism in Aurantiacibacter marinus

Class: Membrane lipid metabolism. Proteins placed by automatic annotation (unreviewed entries).

Member: glycerol-3-phosphate dehydrogenase [NAD(P)(+)] (EC 1.1.1.94); glycerol-3-phosphate dehydrogenase (NAD(+)) (EC 1.1.1.8). Genes: gpsA (AAV99_06390, A0A0H0XLF3)
  sn-glycerol 3-phosphate + NAD(+) = dihydroxyacetone phosphate + NADH + H(+) [RHEA:11092]
  sn-glycerol 3-phosphate + NADP(+) = dihydroxyacetone phosphate + NADPH + H(+) [RHEA:11096]
